pAo_NRRL_5592 (panAsp-GEM): Propanoate and butanoate metabolism
Organism: Aspergillus oryzae
11 reactions and 9 genes.

1. Propanoyl CoA synthase (r180), EC 6.2.1.17
   ATP + CoA + propionate => AMP + diphosphate + propionyl-CoA  (mitochondrion)
   Genes: cluster_4435

2. 1-aminocyclopropane-1-carboxylate synthase (r183), EC 4.4.1.14
   S-adenosyl-L-methionine => 5'-S-methyl-5'-thioadenosine + 1-aminocyclopropanecarboxylate  (cytoplasm)

3. 1-aminocyclopropane-1-carboxylate deaminase (r184), EC 3.5.99.7
   1-aminocyclopropanecarboxylate + H2O => NH3 + 2-oxobutanoate  (cytoplasm)
   Genes: cluster_11422

4. Methylcitrate synthase (r185), EC 2.3.3.5
   H2O + oxaloacetate + propionyl-CoA => 2-methylcitrate + CoA  (peroxisome)
   Genes: cluster_8046

5. Methylcitrate dehydratase (r186), EC 4.2.1.79
   2-methylcitrate <=> (Z)-but-2-ene-1,2,3-tricarboxylate + H2O  (peroxisome)
   Genes: cluster_8357

6. Methylisocitrate dehydratase (r187), EC 4.2.1.99
   (Z)-but-2-ene-1,2,3-tricarboxylate + H2O <=> (2S,3R)-3-hydroxybutane-1,2,3-tricarboxylate  (peroxisome)

7. Methylisocitrate lyase (r188), EC 4.1.3.30
   (2S,3R)-3-hydroxybutane-1,2,3-tricarboxylate <=> pyruvate + succinate  (peroxisome)
   Genes: cluster_3056

8. Acetoacetyl-CoA synthase (r189), EC 6.2.1.16
   acetoacetate + ATP + CoA => acetoacetyl-CoA + AMP + diphosphate  (cytoplasm)
   Genes: cluster_133 or cluster_4704

9. 3-hydroxybutyryl-CoA dehydrogenase (r192), EC 1.1.1.157
   3-hydroxybutyryl-CoA + NADP(+) <=> acetoacetyl-CoA + NADPH  (mitochondrion)
   Genes: cluster_4437

10. Propionyl-CoA carboxylase (r181), EC 6.4.1.3
   ATP + HCO3 + propionyl-CoA => ADP + (S)-methylmalonyl-CoA + phosphate  (cytoplasm)

11. Methylmalonyl-CoA decarboxylase (r182), EC 4.1.1.41
   (S)-methylmalonyl-CoA => CO2 + propionyl-CoA  (cytoplasm)
   Genes: cluster_14844